Maturity onset diabetes of the young - Enhydra lutris kenyoni (northern sea otter)
KEGG pathway elk04950
Organism: Enhydra lutris kenyoni (northern sea otter) (Eukaryotes > Animals > Mammals > Carnivora)
Projected from a reference pathway through KEGG orthologs, so not all of it need apply to this organism.
Class: Human Diseases > Endocrine and metabolic disease

[Interactions and regulation (reference wiring, genes placed by orthology)]
  111145351 [HHEX] acts indirectly on 111158579 [IPF1].
  111158579 [IPF1] induces expression of 111151101 [NR5A2].
  111154332 [HLXB9] acts indirectly on 111158579 [IPF1].
  111140668 [ONECUT1] induces expression of 111158579 [IPF1].
  111140668 [ONECUT1] induces expression of 111151592 [TCF2] and 111144678 [NEUROG3].
  111144678 [NEUROG3] induces expression of 111141908 [NKX2-2], 111149573 [PAX6], 111151852 [PAX4] and 111145452 [NEUROD1].
  111141908 [NKX2-2] acts indirectly on 111157852 [NKX6-1].
  111155108 [HES1] inhibits 111144678 [NEUROG3].
  111141834 [FOXA2] induces expression of 111158579 [IPF1].
  111158579 [IPF1] induces expression of 111157852 [NKX6-1] and 111141652 [NR2A1].
  111141652 [NR2A1] induces expression of 111138942 [PKLR] and 111150341 [SLC2A2].
  111146724 [MAFA] induces expression of 111158579 [IPF1] and 111150279 [INS].
  111149573 [PAX6] induces expression of 111158579 [IPF1], IAPP, 111157017 [GCK]/111157022 [GCK] and 111150279 [INS].
  111156540 [TCF1] induces expression of 111141652 [NR2A1] and 111160840 [FOXA3].
  111141908 [NKX2-2] induces expression of 111150279 [INS], 111157017 [GCK]/111157022 [GCK] and IAPP.
  111145452 [NEUROD1] induces expression of 111150279 [INS], 111157017 [GCK]/111157022 [GCK] and IAPP.

[Genes]
  111150279: insulin [K04526]
  111155108: transcription factor HES-1 [K06054]
  111141652: hepatocyte nuclear factor 4-alpha [K07292]
  111150341: solute carrier family 2, facilitated glucose transporter member 2 isoform X1 [K07593]
  111158579: pancreas/duodenum homeobox protein 1 [K07594]
  111146724: transcription factor MafA [K07595]
  111145351: hematopoietically-expressed homeobox protein HHEX [K08024]
  111154332: homeobox protein HB9 [K08025]
  111140668: one cut domain, family member 1 (hepatocyte nuclear factor 6) [K08026]
  111151101: nuclear receptor subfamily 5 group A member 2 [K08027]
  111144678: neurogenin 3 [K08028]
  111141908: homeobox protein Nkx-2.2 [K08029]
  111157852: homeobox protein Nkx-6.1 [K08030]
  111149573: paired box protein 6 [K08031]
  111151852: paired box protein 4 [K08032]
  111145452: neurogenic differentiation factor 1 [K08033]
  111151592: transcription factor 2, hepatocyte nuclear factor 1-beta [K08034]
  111141834: forkhead box protein A2, hepatocyte nuclear factor 3-beta [K08035]
  111156540: transcription factor 1, hepatocyte nuclear factor 1-alpha [K08036]
  111160840: forkhead box protein A3, hepatocyte nuclear factor 3-gamma [K08038]
  IAPP (111142305): islet amyloid polypeptide [K08039]
  111146020: class A basic helix-loop-helix protein 15 [K08040]
  111138942: pyruvate kinase PKLR [K12406; EC 2.7.1.40]
  111157017: glucokinase-like [K12407; EC 2.7.1.2]
  111157022: glucokinase [K12407; EC 2.7.1.2]
  111147841: regulatory factor X 6 [K19521]
